UDP-alpha-D-glucuronate biosynthesis in Pseudacidovorax intermedius

Class: Nucleotide-sugar biosynthesis. Proteins placed by automatic annotation (unreviewed entries).

Sub-pathway: UDP-alpha-D-glucuronate from UDP-alpha-D-glucose
Step 1 of 1: UDP-glucose 6-dehydrogenase (EC 1.1.1.22). Genes: NS331_13665 (A0A147GSS0), NS331_05400 (A0A147H5Z9), NS331_04575 (A0A147H7B4), DFR41_103205 (A0A370FJT2)
  UDP-alpha-D-glucose + 2 NAD(+) + H2O = UDP-alpha-D-glucuronate + 2 NADH + 3 H(+) [RHEA:23596]
